Pentose phosphate pathway - Candidatus Nitronauta litoralis
KEGG pathway nli00030
Organism: Candidatus Nitronauta litoralis (Prokaryotes > Bacteria > Nitrospinota > Nitronauta)
The steps and any description are KEGG's general ones. This genome's genes are matched to them by orthology.
Only part of this genome's gene assignments is listed here.
Class: Metabolism > Carbohydrate metabolism

The pentose phosphate pathway is a process of glucose turnover that produces NADPH as reducing equivalents and pentoses as essential parts of nucleotides. There are two different phases in the pathway. One is irreversible oxidative phase in which glucose-6P is converted to ribulose-5P by oxidative decarboxylation, and NADPH is generated. The other is reversible non-oxidative phase in which phosphorylated sugars are interconverted to generate xylulose-5P, ribulose-5P, and ribose-5P. Phosphoribosyl pyrophosphate (PRPP) formed from ribose-5P is an activated compound used in the biosynthesis of histidine and purine/pyrimidine nucleotides. This pathway map also shows the Entner-Doudoroff pathway where 6-P-gluconate is dehydrated and then cleaved into pyruvate and glyceraldehyde-3P.

Pentose phosphate pathway, non-oxidative phase, fructose-6P => ribose-5P (module M00007, complete in this genome)
(1) D-Fructose 6-phosphate + D-Glyceraldehyde 3-phosphate <=> D-Erythrose 4-phosphate + D-Xylulose 5-phosphate (R01067, EC 2.2.1.1). Catalysed by transketolase: G3M70_16045, G3M70_16050.
(2) D-Erythrose 4-phosphate + D-Fructose 6-phosphate <=> Sedoheptulose 7-phosphate + D-Glyceraldehyde 3-phosphate. Sedoheptulose 7-phosphate + D-Glyceraldehyde 3-phosphate <=> D-Erythrose 4-phosphate + D-Fructose 6-phosphate (R08575, EC 2.2.1.2). Catalysed by transaldolase: G3M70_14980.
(3) Sedoheptulose 7-phosphate + D-Glyceraldehyde 3-phosphate <=> D-Ribose 5-phosphate + D-Xylulose 5-phosphate (R01641, EC 2.2.1.1). Catalysed by transketolase: G3M70_16045, G3M70_16050.
(4) D-Xylulose 5-phosphate <=> D-Ribulose 5-phosphate. D-Ribulose 5-phosphate <=> D-Xylulose 5-phosphate (R01529, EC 5.1.3.1). Catalysed by ribulose-phosphate 3-epimerase: G3M70_13390.
(5) D-Ribulose 5-phosphate <=> D-Ribose 5-phosphate. D-Ribose 5-phosphate <=> D-Ribulose 5-phosphate (R01056, EC 5.3.1.6). Catalysed by ribose 5-phosphate isomerase B: rpiB (G3M70_16555).

Pentose phosphate pathway (Pentose phosphate cycle) (module M00004, partly present)
(1) beta-D-Glucose 6-phosphate => D-Glucono-1,5-lactone 6-phosphate. Reaction R02736 or R10907.
(2) D-Glucono-1,5-lactone 6-phosphate => 6-Phospho-D-gluconate. Reaction R02035.
(3) 6-Phospho-D-gluconate => D-Ribulose 5-phosphate. Reaction R01528 or R10221.
(4) D-Ribulose 5-phosphate <=> D-Xylulose 5-phosphate. Reaction R01529 (G3M70_13390), as in step 4 of module M00007.
(5) From the product of step 3: D-Ribulose 5-phosphate <=> D-Ribose 5-phosphate. Reaction R01056 (rpiB), as in step 5 of module M00007.
(6) D-Ribose 5-phosphate + D-Xylulose 5-phosphate <=> Sedoheptulose 7-phosphate + D-Glyceraldehyde 3-phosphate. Reaction R01641 (G3M70_16045, G3M70_16050), as in step 3 of module M00007.
(7) Sedoheptulose 7-phosphate + D-Glyceraldehyde 3-phosphate <=> D-Erythrose 4-phosphate + D-Fructose 6-phosphate. Reaction R08575 (G3M70_14980), as in step 2 of module M00007.
(8) D-Erythrose 4-phosphate + D-Xylulose 5-phosphate <=> D-Fructose 6-phosphate + D-Glyceraldehyde 3-phosphate. Reaction R01067 (G3M70_16045, G3M70_16050), as in step 1 of module M00007.
(9) D-Fructose 6-phosphate <=> alpha-D-Glucose 6-phosphate. alpha-D-Glucose 6-phosphate <=> D-Fructose 6-phosphate (R13199, EC 5.3.1.9). Catalysed by glucose-6-phosphate isomerase: G3M70_14975.
(10) alpha-D-Glucose 6-phosphate <=> beta-D-Glucose 6-phosphate (R02739, EC 5.3.1.9). Catalysed by glucose-6-phosphate isomerase: G3M70_14975.

Formaldehyde assimilation, ribulose monophosphate pathway (module M00345, partly present)
(1) D-Ribulose 5-phosphate + Formaldehyde <=> D-arabino-Hex-3-ulose 6-phosphate. Reaction R05338.
(2) D-arabino-Hex-3-ulose 6-phosphate <=> D-Fructose 6-phosphate. Reaction R05339.
(3) D-Fructose 6-phosphate => D-Fructose 1,6-bisphosphate. ATP + D-Fructose 6-phosphate <=> ADP + D-Fructose 1,6-bisphosphate (R00756, EC 2.7.1.11). Catalysed by ATP-dependent phosphofructokinase / diphosphate-dependent phosphofructokinase: G3M70_02905.
(4) D-Fructose 1,6-bisphosphate <=> D-Glyceraldehyde 3-phosphate. D-Fructose 1,6-bisphosphate <=> Glycerone phosphate + D-Glyceraldehyde 3-phosphate (R01068, EC 4.1.2.13). Catalysed by fructose-bisphosphate aldolase, class II: G3M70_17280.

Further reactions
  2-Dehydro-3-deoxy-6-phospho-D-gluconate <=> D-Glyceraldehyde 3-phosphate + Pyruvate (R05605, EC 4.1.2.14). Catalysed by 2-dehydro-3-deoxyphosphogluconate aldolase / (4S)-4-hydroxy-2-oxoglutarate aldolase: G3M70_16355.
  D-Ribose 5-phosphate <=> 5-Phospho-alpha-D-ribose 1-diphosphate. ATP + D-Ribose 5-phosphate <=> AMP + 5-Phospho-alpha-D-ribose 1-diphosphate (R01049, EC 2.7.6.1). Catalysed by ribose-phosphate pyrophosphokinase: G3M70_05520.
  D-Fructose 6-phosphate <=> D-Fructose 1,6-bisphosphate. Diphosphate + D-Fructose 6-phosphate <=> Orthophosphate + D-Fructose 1,6-bisphosphate (R00764, EC 2.7.1.90). Catalysed by ATP-dependent phosphofructokinase / diphosphate-dependent phosphofructokinase: G3M70_02905.
  D-Fructose 1,6-bisphosphate => D-Fructose 6-phosphate. D-Fructose 1,6-bisphosphate + H2O <=> D-Fructose 6-phosphate + Orthophosphate (R00762, EC 3.1.3.11). Catalysed by fructose-1,6-bisphosphatase I: fbp (G3M70_15895).
  alpha-D-Glucose 6-phosphate <=> beta-D-Fructose 6-phosphate (R02740, EC 5.3.1.9). Catalysed by glucose-6-phosphate isomerase: G3M70_14975.
  alpha-D-Ribose 1-phosphate <=> D-Ribose 5-phosphate (R01057, EC 5.4.2.2). Catalysed by phosphomannomutase / phosphoglucomutase: G3M70_08720, G3M70_11565.

Modules complete in this genome
  PRPP biosynthesis, ribose-5P => PRPP (M00005)
  Pentose phosphate pathway, non-oxidative phase, fructose-6P => ribose-5P (M00007)
